# beta-Alanine metabolism - Providencia xihuensis
KEGG pathway pxh00410
Organism: Providencia xihuensis (Prokaryotes > Bacteria > Enterobacteria > Providencia)
Projected from a reference pathway through KEGG orthologs, so not all of it need apply to this organism.
Only part of this genome's gene assignments is listed here.
Class: Metabolism > Metabolism of other amino acids

Reactions:
  Propenoyl-CoA <=> 3-Hydroxypropionyl-CoA. 3-Hydroxypropionyl-CoA <=> Propenoyl-CoA + H2O (R03045, EC 4.2.1.17). Catalysed by enoyl-CoA hydratase: paaF (ACE2AL_00965); 3-hydroxyacyl-CoA dehydrogenase / enoyl-CoA hydratase / 3-hydroxybutyryl-CoA epimerase: fadJ (ACE2AL_08120); 3-hydroxyacyl-CoA dehydrogenase / enoyl-CoA hydratase / 3-hydroxybutyryl-CoA epimerase / enoyl-CoA isomerase: fadB (ACE2AL_02740).
  beta-Alanine => Pantothenate. ATP + (R)-Pantoate + beta-Alanine <=> AMP + Diphosphate + Pantothenate (R02473, EC 6.3.2.1). Catalysed by pantoate--beta-alanine ligase: panC (ACE2AL_05090).
  L-Aspartate => beta-Alanine. L-Aspartate <=> beta-Alanine + CO2 (R00489, EC 4.1.1.11). Catalysed by aspartate 1-decarboxylase: panD (ACE2AL_05085).
  5,6-Dihydrouracil <=> 3-Ureidopropionate. 5,6-Dihydrouracil + H2O <=> 3-Ureidopropionate (R02269, EC 3.5.2.2). Catalysed by dihydropyrimidinase: hydA (ACE2AL_05565).
